Tetrahydrofolate interconversion in Paenilisteria riparia FSL S10-1204

Class: One-carbon metabolism. Proteins placed by automatic annotation (unreviewed entries).

Member: glycine hydroxymethyltransferase (EC 2.1.2.1). Genes: glyA (PRIP_04463, W7DA00)
  (6R)-5,10-methylene-5,6,7,8-tetrahydrofolate + glycine + H2O = (6S)-5,6,7,8-tetrahydrofolate + L-serine [RHEA:15481]
Member: formate--tetrahydrofolate ligase (EC 6.3.4.3). Genes: fhs (PRIP_11609, W7D8I1)
  (6S)-5,6,7,8-tetrahydrofolate + formate + ATP = (6R)-10-formyltetrahydrofolate + ADP + phosphate [RHEA:20221]
Member: methenyltetrahydrofolate cyclohydrolase (EC 3.5.4.9); methylenetetrahydrofolate dehydrogenase (NADP(+)) (EC 1.5.1.5). Genes: folD (PRIP_03073, W7DG06)
  (6R)-5,10-methenyltetrahydrofolate + H2O = (6R)-10-formyltetrahydrofolate + H(+) [RHEA:23700]
  (6R)-5,10-methylene-5,6,7,8-tetrahydrofolate + NADP(+) = (6R)-5,10-methenyltetrahydrofolate + NADPH [RHEA:22812]
Other members. Genes: PRIP_13139 (W7CUZ2)
